UMP biosynthesis via salvage pathway in Senegalimassilia anaerobia

Class: Pyrimidine metabolism. Proteins placed by automatic annotation (unreviewed entries).

Sub-pathway: UMP from uracil
Step 1 of 1: uracil phosphoribosyltransferase (EC 2.4.2.9). Genes: upp (C1880_07055, A0A369LA68)
  UMP + diphosphate = 5-phospho-alpha-D-ribose 1-diphosphate + uracil [RHEA:13017]
